A KEGG organism pathway
Organism: Euwallacea similis (Eukaryotes > Animals > Insects > Coleoptera)
Projected from a reference pathway through KEGG orthologs, so not all of it need apply to this organism.

[Reactions]
* Lc3Cer => Lc4Cer. UDP-D-galactose + Lc3Cer <=> UDP + Lc4Cer (R06006, EC 2.4.1.86). Catalysed by beta-1,3-galactosyltransferase 5: 136419982.
* Lc4Cer => IV2Fuc-Lc4Cer. GDP-L-fucose + Lc4Cer <=> GDP + IV2Fuc-Lc4Cer (R06156, EC 2.4.1.69). Catalysed by galactoside 2-L-fucosyltransferase 1/2: 136408975, 136414457, 136417630, 136419083, 136419086, 136419388.
* (Gal)3 (Glc)1 (GlcNAc)1 (Cer)1 => Type IB glycolipid. GDP-L-fucose + G00038 <=> GDP + Type IB glycolipid (R06170, EC 2.4.1.69). Catalysed by galactoside 2-L-fucosyltransferase 1/2: 136408975, 136414457, 136417630, 136419083, 136419086, 136419388.
* nLc6Cer => VI2Fuc-nLc6. GDP-L-fucose + nLc6Cer <=> GDP + VI2Fuc-nLc6 (R06035, EC 2.4.1.69). Catalysed by galactoside 2-L-fucosyltransferase 1/2: 136408975, 136414457, 136417630, 136419083, 136419086, 136419388.
* IV3Gala-nLc4-Cer => Type II B antigen. GDP-L-fucose + IV3Gala-nLc4-Cer <=> GDP + Type II B antigen (R06027, EC 2.4.1.-). Catalysed by galactoside 2-L-fucosyltransferase 1/2: 136408975, 136414457, 136417630, 136419083, 136419086, 136419388.
* Paragloboside => IV2Fuc-nLc4Cer. GDP-L-fucose + Paragloboside <=> GDP + IV2Fuc-nLc4Cer (R06024, EC 2.4.1.69). Catalysed by galactoside 2-L-fucosyltransferase 1/2: 136408975, 136414457, 136417630, 136419083, 136419086, 136419388.
* Paragloboside => IV4Gala-nLc4-Cer. UDP-D-galactose + Paragloboside <=> UDP + IV4Gala-nLc4-Cer (R11375, EC 2.4.1.228). Catalysed by lactosylceramide 4-alpha-galactosyltransferase: 136408691, 136417842.
* Gal-TypeIIA glycolipid => Type IIIH glycolipid. GDP-L-fucose + Gal-TypeIIA glycolipid <=> GDP + Type IIIH glycolipid (R06031, EC 2.4.1.69). Catalysed by galactoside 2-L-fucosyltransferase 1/2: 136408975, 136414457, 136417630, 136419083, 136419086, 136419388.
* (Gal)4 (GalNAc)1 (Glc)1 (GlcNAc)2 (LFuc)1 (Cer)1 => (Gal)4 (GalNAc)1 (Glc)1 (GlcNAc)2 (LFuc)2 (Cer)1. GDP-L-fucose + G00073 <=> GDP + G00074 (R06041, EC 2.4.1.69). Catalysed by galactoside 2-L-fucosyltransferase 1/2: 136408975, 136414457, 136417630, 136419083, 136419086, 136419388.
* GDP-L-fucose + iso-nLc8Cer <=> GDP + Monofucosyllactoisooctaosylceramide (R06085, EC 2.4.1.69). Catalysed by galactoside 2-L-fucosyltransferase 1/2: 136408975, 136414457, 136417630, 136419083, 136419086, 136419388.
* GDP-L-fucose + Monofucosyllactoisooctaosylceramide <=> GDP + G00079 (R06086, EC 2.4.1.69). Catalysed by galactoside 2-L-fucosyltransferase 1/2: 136408975, 136414457, 136417630, 136419083, 136419086, 136419388.
* GDP-L-fucose + iso-nLc8Cer <=> GDP + Monofucosyllactoisooctaosylceramide (R06089, EC 2.4.1.69). Catalysed by galactoside 2-L-fucosyltransferase 1/2: 136408975, 136414457, 136417630, 136419083, 136419086, 136419388.
* GDP-L-fucose + Monofucosyllactoisooctaosylceramide <=> GDP + G00079 (R06090, EC 2.4.1.69). Catalysed by galactoside 2-L-fucosyltransferase 1/2: 136408975, 136414457, 136417630, 136419083, 136419086, 136419388.

This pathway is Glycosphingolipid biosynthesis - lacto and neolacto series - Euwallacea similis.
KEGG pathway esim00601
Class: Metabolism > Glycan biosynthesis and metabolism
